Organism: Geotrichum candidum. Proteins placed by automatic annotation (unreviewed entries).

Member: galactokinase (EC 2.7.1.6). Genes: BN980_GECA24s00791g (A0A0J9XJP5)
  alpha-D-galactose + ATP = alpha-D-galactose 1-phosphate + ADP + H(+) [RHEA:13553]
Member: UDP-glucose--hexose-1-phosphate uridylyltransferase (EC 2.7.7.12). Genes: BN980_GECA22s01396g (A0A0J9XIW8)
  alpha-D-galactose 1-phosphate + UDP-alpha-D-glucose = alpha-D-glucose 1-phosphate + UDP-alpha-D-galactose [RHEA:13989]
Member: UDP-glucose 4-epimerase (EC 5.1.3.2). Genes: BN980_GECA10s00615g (A0A0J9XE28)
  UDP-alpha-D-glucose = UDP-alpha-D-galactose [RHEA:22168]

Pathway: galactose metabolism (carbohydrate metabolism) in Geotrichum candidum.
